Organism: Rhodanobacter spathiphylli B39. Proteins placed by automatic annotation (unreviewed entries).

Sub-pathway: CDP-diacylglycerol from sn-glycerol 3-phosphate
Step 1 of 3: glycerol-3-phosphate 1-O-acyltransferase (EC 2.3.1.15). Genes: plsB (UU7_16617, I4VR10)
  sn-glycerol 3-phosphate + an acyl-CoA = a 1-acyl-sn-glycero-3-phosphate + CoA [RHEA:15325]
Step 3 of 3: phosphatidate cytidylyltransferase (EC 2.7.7.41). Genes: UU7_00832 (I4W5C0)
  a 1,2-diacyl-sn-glycero-3-phosphate + CTP + H(+) = a CDP-1,2-diacyl-sn-glycerol + diphosphate [RHEA:16229]

Pathway: CDP-diacylglycerol biosynthesis (phospholipid metabolism) in Rhodanobacter spathiphylli B39.
